Streptomycin biosynthesis in unclassified Lachnospiraceae (metagenomic species pangenome msp_0561)
Subsystem of Gut microbiome atlas model msp_0561, a genome-scale metabolic model of unclassified Lachnospiraceae (metagenomic species pangenome msp_0561). It holds 7 reactions.
The model file names no subsystems; reactions are grouped by the subsystem or pathway that their identifiers have in BiGG, VMH, KEGG or MetaCyc, so a group may be only a fragment of its pathway.

- ATP + D-Glucose -> ADP + D-glucose-6-phosphate in the cytosol. ATP:D-glucose 6-phosphotransferase (EC 2.7.1.1, 2.7.1.2), no gene assigned.
- NADH + H+ + 2-Inosose -> NAD + L-Inositol in the cytosol. myo-Inositol:NAD+ 2-oxidoreductase (EC 1.1.1.18), no gene assigned.
- H2O + Inositol 3-phosphate -> Phosphate + H+ + L-Inositol in the cytosol. 1D-myo-Inositol 3-phosphate phosphahydrolase (EC 3.1.3.25), no gene assigned.
- Glucose-1-phosphate + TTP <-> PPi + dTDPglucose in the cytosol. dTTP:alpha-D-glucose-1-phosphate thymidylyltransferase (EC 2.7.7.24, 2.7.7.33), no gene assigned.
- dTDPglucose -> H2O + dTDP-4-oxo-6-deoxy-D-glucose in the cytosol. dTDPglucose 4,6-hydro-lyase (EC 4.2.1.46), no gene assigned.
- dTDP-4-oxo-6-deoxy-D-glucose <-> dTDP-4-oxo-L-rhamnose in the cytosol. dTDP-4-dehydro-6-deoxy-D-glucose 3,5-epimerase (EC 5.1.3.13), no gene assigned.
- NADPH + H+ + dTDP-4-oxo-L-rhamnose -> NADP + dTDP-rhamnose in the cytosol. dTDP-6-deoxy-L-mannose:NADP+ 4-oxidoreductase (EC 1.1.1.133), no gene assigned.